Rathayibacter_sp__Leaf296_SEED_model (roschlec/phdproject): Citrate cycle (TCA cycle)
Organism: Rathayibacter sp. Leaf296
8 reactions and 8 genes.
The model file names no subsystems; reactions are grouped by the subsystem or pathway that their identifiers have in BiGG, VMH, KEGG or MetaCyc, so a group may be only a fragment of its pathway.

1. (S)-malate:NAD+ oxidoreductase, EC 1.1.1.299, 1.1.1.37
   NAD + L-Malate ⇌ NADH + Oxaloacetate + H+  (cytosol_0)
   Genes: fig|1736327.6.peg.2664 or fig|1736327.6.peg.2664

2. acetyl CoA oxaloacetate C acetyltransferase thioester hydrolysing, EC 2.3.3.1, 2.3.3.16, 2.3.3.3
   H2O + Acetyl-CoA + Oxaloacetate → CoA + H+ + Citrate  (cytosol_0)
   Genes: fig|1736327.6.peg.1235 or fig|1736327.6.peg.1409

3. citrate hydro lyase cis aconitate forming, EC 4.2.1.3, 4.2.1.4
   Citrate ⇌ H2O + cis-Aconitate  (cytosol_0)
   Genes: fig|1736327.6.peg.1657 and fig|1736327.6.peg.1657

4. isocitrate hydro lyase cis aconitate forming, EC 4.2.1.3
   Isocitrate ⇌ H2O + cis-Aconitate  (cytosol_0)
   Genes: fig|1736327.6.peg.1657 and fig|1736327.6.peg.1657

5. Succinate:CoA ligase (ADP-forming), EC 6.2.1.5
   ATP + CoA + Succinate ⇌ ADP + Phosphate + Succinyl-CoA  (cytosol_0)
   Genes: fig|1736327.6.peg.786 and fig|1736327.6.peg.785

6. S malate hydro lyase fumarate forming, EC 4.2.1.2
   L-Malate ⇌ H2O + Fumarate  (cytosol_0)
   Genes: fig|1736327.6.peg.1188

7. Isocitrate:NADP+ oxidoreductase (decarboxylating), EC 1.1.1.42
   NADP + Isocitrate ⇌ NADPH + H+ + Oxalosuccinate  (cytosol_0)
   Genes: fig|1736327.6.peg.797

8. oxalosuccinate carboxy lyase 2 oxoglutarate forming, EC 1.1.1.42, 4.1.1.-
   H+ + Oxalosuccinate → CO2 + 2-Oxoglutarate  (cytosol_0)
   Genes: fig|1736327.6.peg.797

Genes: fig|1736327.6.peg.797, fig|1736327.6.peg.2664, fig|1736327.6.peg.786, fig|1736327.6.peg.785, fig|1736327.6.peg.1188, fig|1736327.6.peg.1657, fig|1736327.6.peg.1235, fig|1736327.6.peg.1409